UDP-N-acetyl-alpha-D-glucosamine biosynthesis in Orbus hercynius

Class: Nucleotide-sugar biosynthesis. Proteins placed by automatic annotation (unreviewed entries).

Sub-pathway: UDP-N-acetyl-alpha-D-glucosamine from N-acetyl-alpha-D-glucosamine 1-phosphate
Step 1 of 1: UDP-N-acetylglucosamine diphosphorylase (EC 2.7.7.23); glucosamine-1-phosphate N-acetyltransferase (EC 2.3.1.157). Genes: glmU (DES39_1325, A0A495RGD4)
  N-acetyl-alpha-D-glucosamine 1-phosphate + UTP + H(+) = UDP-N-acetyl-alpha-D-glucosamine + diphosphate [RHEA:13509]
  alpha-D-glucosamine 1-phosphate + acetyl-CoA = N-acetyl-alpha-D-glucosamine 1-phosphate + CoA + H(+) [RHEA:13725]
